Organism: Mus musculus
Source: Rat Genome Database disease ontology annotations
Evidence codes: ISO sequence orthology

Genes annotated directly (1):
- Emilin1 (elastin microfibril interfacer 1): ISO from OMIM; ISO from ClinVar PMID:25741868

Disease: autosomal dominant distal hereditary motor neuronopathy 10
An autosomal dominant distal hereditary motor neuronopathy that is characterized clinically by length-dependent motor neuropathy primarily affecting the lower limbs and that has material basis in heterozygous mutation in the EMILIN1 gene on chromosome 2p23.
Identifier: DOID:0081399
Synonyms: DHMN10; Distal Hereditary Motor Neuronopathy Type 10; distal hereditary motor neuronopathy type X; distal hereditary motor neuropathy 10; distal hereditary motor neuropathy type X; EMILIN-1-RELATED DISEASE
Parent terms: is a autosomal dominant distal hereditary motor neuronopathy
